Phytoene biosynthesis in Saccharopolyspora aridisoli

Class: Carotenoid biosynthesis. Proteins placed by automatic annotation (unreviewed entries).

Other members. Genes: hpnD (E1161_19385, A0A4R4UFS7), E1161_17925 (A0A4R4UQT1), E1161_00160 (A0A4R4V383)
